Organism: Mesobacillus selenatarsenatis SF-1. Proteins placed by automatic annotation (unreviewed entries).

Sub-pathway: S-adenosyl-L-methionine from L-methionine
Step 1 of 1: methionine adenosyltransferase (EC 2.5.1.6). Genes: metK (SAMD00020551_4661, A0A0A8XB36)
  L-methionine + ATP + H2O = S-adenosyl-L-methionine + phosphate + diphosphate [RHEA:21080]

Pathway: S-adenosyl-L-methionine biosynthesis (amino-acid biosynthesis) in Mesobacillus selenatarsenatis SF-1.
